Wybutosine-tRNA(Phe) biosynthesis in Phaethon lepturus

Class: tRNA modification. Proteins placed by automatic annotation (unreviewed entries).

Other members. Genes: N335_04876 (A0A091UHP5)
